Organism: Homo sapiens
Evidence: text mining, prediction, high-throughput screens or automatic expansion of pathway diagrams; not curated as such by hand

Text-mined or predicted regulation:
1. Transcription factors without a cited paper, each regulates transcription of [this gene product]: CEBPA, CTCF, EGR1, ETS1, RUNX1, STAT1 [PAZAR, DoRothEA confidence D]; DUX4, LEF1, ONECUT1, SIX2, TP73, ZNF766 [ReMap, DoRothEA confidence D]
2. Phosphorylation at Ser9 by CSNK2A1 [PhosphoNetworks]
3. Phosphorylation at Ser120 by CSNK2A1 [PhosphoNetworks]; CSNK2A2 [PhosphoNetworks]
4. Phosphorylation at Ser153 by CSNK2A1 [PhosphoNetworks]; CSNK2A2 [PhosphoNetworks]
5. Phosphorylation at Ser188 by CSNK2A2 [KEA, PhosphoNetworks; PMID 17570479]; CSNK2A1 [PhosphoNetworks]
6. Phosphorylation at Ser213 by SRPK2 [PhosphoNetworks]
7. Phosphorylation at Ser217 by SRPK2 [PhosphoNetworks]
8. Phosphorylation at Ser245 by SRPK2 [PhosphoNetworks]; AKT1 [PhosphoNetworks]
9. Phosphorylation at Ser249 by SRPK2 [PhosphoNetworks]; AKT1 [PhosphoNetworks]
10. Phosphorylation at Ser275 by SRPK2 [PhosphoNetworks]; AKT1 [PhosphoNetworks]
11. Phosphorylation at Ser277 by SRPK2 [PhosphoNetworks]
12. Phosphorylation at Ser279 by SRPK2 [PhosphoNetworks]
13. Phosphorylation at Ser280 by SRPK2 [PhosphoNetworks]
14. Phosphorylation at Ser290 by SRPK2 [PhosphoNetworks]; AKT1 [PhosphoNetworks]
15. Phosphorylation at Ser294 by SRPK2 [PhosphoNetworks]; AKT1 [PhosphoNetworks]
16. Phosphorylation at Thr303 by SRPK2 [PhosphoNetworks]
17. Phosphorylation at Ser305 by SRPK2 [PhosphoNetworks]; AKT1 [PhosphoNetworks]
18. Phosphorylation at Ser307 by SRPK2 [PhosphoNetworks]; AKT1 [PhosphoNetworks]

Target: ZRANB2
Identifier: O95218
Protein name: Zinc finger Ran-binding domain-containing protein 2